MapMan bin: Nucleotide metabolism > purines > catabolism > guanosine deaminase (GSDA)
Species: Lotus japonicus
Database: MapMan bin assignment (MapMan store resource 543)
Identifier: 6.1.5.2
Parent bin: Nucleotide metabolism > purines > catabolism

Genes assigned to this bin (3):
- lotjagi4g1v0317000
- lotjagi5g1v0214600
- lotjagi6g1v0218000
